A KEGG organism pathway
Organism: Pseudochaenichthys georgianus (South Georgia icefish) (Eukaryotes > Animals > Fishes > other Teleostei)
Derived from the reference map by orthology, which does not show that the pathway is active here.

Reaction sequence 1:
Step 1: Glycine + Lipoylprotein <=> [Protein]-S8-aminomethyldihydrolipoyllysine + CO2 (R03425, EC 1.4.4.2). Catalysed by glycine cleavage system P protein (glycine dehydrogenase): gldc (117453037).
Step 2: [Protein]-S8-aminomethyldihydrolipoyllysine + Tetrahydrofolate <=> Dihydrolipoylprotein + 5,10-Methylenetetrahydrofolate + Ammonia (R04125, EC 2.1.2.10). Catalysed by glycine cleavage system T protein (aminomethyltransferase): amt (117448854).
Step 3: Dihydrolipoylprotein <=> Lipoylprotein. Dihydrolipoylprotein + NAD+ <=> Lipoylprotein + NADH + H+ (R03815, EC 1.8.1.4). Catalysed by dihydrolipoyl dehydrogenase: dldh (117443446).
Step 4: From the substrate of step 2: Glycine + Tetrahydrofolate => Ammonia + 5,10-Methylenetetrahydrofolate. Glycine + Tetrahydrofolate + NAD+ <=> 5,10-Methylenetetrahydrofolate + Ammonia + CO2 + NADH + H+ (R01221, EC 1.4.1.27). Catalysed by glycine cleavage system P protein (glycine dehydrogenase): gldc; dihydrolipoyl dehydrogenase: dldh; glycine cleavage system T protein (aminomethyltransferase): amt; glycine cleavage system H protein: 117448675, gcshb (117465040).

Reaction sequence 2 (genes listed for only part of it):
Step 1: Octanoyl-[acp] => [Lipoyl-carrier protein E2]-N6-octanoyl-L-lysine. Octanoyl-[acp] + Lipoyl-carrier protein E2 <=> [Lipoyl-carrier protein E2]-N6-octanoyl-L-lysine + Acyl-carrier protein (R12427, EC 2.3.1.181). Catalysed by lipoyltransferase 1: lipt1 (117441705).
Step 2: [Lipoyl-carrier protein E2]-N6-octanoyl-L-lysine => Enzyme N6-(dihydrolipoyl)lysine. [Lipoyl-carrier protein E2]-N6-octanoyl-L-lysine + [Fe-S] cluster scaffold protein carrying a [4Fe-4S]2+ cluster + 2 S-Adenosyl-L-methionine + 2 Reduced [2Fe-2S] ferredoxin + 8 H+ <=> Enzyme N6-(dihydrolipoyl)lysine + [Fe-S] cluster scaffold protein + 2 Hydrogen sulfide + 4 Fe2+ + 2 L-Methionine + 2 5'-Deoxyadenosine + 2 Oxidized [2Fe-2S] ferredoxin (R12423, EC 2.8.1.8). Catalysed by lipoyl synthase: lias (117445215).
Step 3: From the substrate of step 1: Octanoyl-[acp] => [Glycine cleavage system H]-N6-octanoyl-L-lysine. Reaction R12428. No gene is listed for this step.
Step 4: [Glycine cleavage system H]-N6-octanoyl-L-lysine => Dihydrolipoylprotein. [Glycine cleavage system H]-N6-octanoyl-L-lysine + [Fe-S] cluster scaffold protein carrying a [4Fe-4S]2+ cluster + 2 S-Adenosyl-L-methionine + 2 Reduced [2Fe-2S] ferredoxin + 8 H+ <=> Dihydrolipoylprotein + [Fe-S] cluster scaffold protein + 2 Hydrogen sulfide + 4 Fe2+ + 2 L-Methionine + 2 5'-Deoxyadenosine + 2 Oxidized [2Fe-2S] ferredoxin (R12424, EC 2.8.1.8). Catalysed by lipoyl synthase: lias.

Further reactions:
  Dihydrolipoylprotein => Enzyme N6-(dihydrolipoyl)lysine. Dihydrolipoylprotein + Lipoyl-carrier protein E2 <=> Glycine cleavage system H + Enzyme N6-(dihydrolipoyl)lysine (R12432, EC 2.3.1.204). Catalysed by lipoyltransferase 1: lipt1.
  Pyruvate + Thiamin diphosphate => 2-(alpha-Hydroxyethyl)thiamine diphosphate. Pyruvate + Thiamin diphosphate <=> 2-(alpha-Hydroxyethyl)thiamine diphosphate + CO2 (R00014, EC 1.2.4.1). Catalysed by pyruvate dehydrogenase E1 component subunit alpha: pdha1a (117458263), pdha1b (117465784).
  2-(alpha-Hydroxyethyl)thiamine diphosphate + Enzyme N6-(lipoyl)lysine <=> [Dihydrolipoyllysine-residue acetyltransferase] S-acetyldihydrolipoyllysine + Thiamin diphosphate (R03270, EC 1.2.4.1). Catalysed by pyruvate dehydrogenase E1 component subunit alpha: pdha1a, pdha1b.
  [Dihydrolipoyllysine-residue acetyltransferase] S-acetyldihydrolipoyllysine => Acetyl-CoA + Enzyme N6-(dihydrolipoyl)lysine. Acetyl-CoA + Enzyme N6-(dihydrolipoyl)lysine <=> CoA + [Dihydrolipoyllysine-residue acetyltransferase] S-acetyldihydrolipoyllysine (R02569, EC 2.3.1.12). Catalysed by pyruvate dehydrogenase E2 component (dihydrolipoyllysine-residue acetyltransferase): dlat (117458678).
  Enzyme N6-(dihydrolipoyl)lysine <=> Enzyme N6-(lipoyl)lysine. Enzyme N6-(dihydrolipoyl)lysine + NAD+ <=> Enzyme N6-(lipoyl)lysine + NADH + H+ (R07618, EC 1.8.1.4). Catalysed by dihydrolipoyl dehydrogenase: dldh.
  Links Enzyme N6-(dihydrolipoyl)lysine + 2-Methylpropanoyl-CoA and [Dihydrolipoyllysine-residue (2-methylpropanoyl)transferase] S-(2-methylpropanoyl)dihydrolipoyllysine. 2-Methylpropanoyl-CoA + Enzyme N6-(dihydrolipoyl)lysine <=> CoA + [Dihydrolipoyllysine-residue (2-methylpropanoyl)transferase] S-(2-methylpropanoyl)dihydrolipoyllysine (R02662, EC 2.3.1.168). Catalysed by 2-oxoisovalerate dehydrogenase E2 component (dihydrolipoyl transacylase): dbt (117440802).
  Links Enzyme N6-(dihydrolipoyl)lysine + (S)-2-Methylbutanoyl-CoA and [Dihydrolipoyllysine-residue (2-methylpropanoyl)transferase] S-(2-methylbutanoyl)dihydrolipoyllysine. (S)-2-Methylbutanoyl-CoA + Enzyme N6-(dihydrolipoyl)lysine <=> CoA + [Dihydrolipoyllysine-residue (2-methylpropanoyl)transferase] S-(2-methylbutanoyl)dihydrolipoyllysine (R03174, EC 2.3.1.168). Catalysed by 2-oxoisovalerate dehydrogenase E2 component (dihydrolipoyl transacylase): dbt.
  Links Enzyme N6-(dihydrolipoyl)lysine + 3-Methylbutanoyl-CoA and [Dihydrolipoyllysine-residue (2-methylpropanoyl)transferase] S-(3-methylbutanoyl)dihydrolipoyllysine. 3-Methylbutanoyl-CoA + Enzyme N6-(dihydrolipoyl)lysine <=> CoA + [Dihydrolipoyllysine-residue (2-methylpropanoyl)transferase] S-(3-methylbutanoyl)dihydrolipoyllysine (R04097, EC 2.3.1.168). Catalysed by 2-oxoisovalerate dehydrogenase E2 component (dihydrolipoyl transacylase): dbt.
  2-Oxoglutarate + Thiamin diphosphate => 3-Carboxy-1-hydroxypropyl-ThPP. 2-Oxoglutarate + Thiamin diphosphate <=> 3-Carboxy-1-hydroxypropyl-ThPP + CO2 (R00621, EC 1.2.4.2). Catalysed by 2-oxoglutarate dehydrogenase E1 component: ogdha (117452383), ogdhb (117456576), ogdhl (117459827).
  3-Carboxy-1-hydroxypropyl-ThPP + Enzyme N6-(lipoyl)lysine <=> [Dihydrolipoyllysine-residue succinyltransferase] S-succinyldihydrolipoyllysine + Thiamin diphosphate (R03316, EC 1.2.4.2). Catalysed by 2-oxoglutarate dehydrogenase E1 component: ogdha, ogdhb, ogdhl.
  Links Thiamin diphosphate + 3-Methyl-2-oxobutanoic acid and 2-Methyl-1-hydroxypropyl-ThPP. 3-Methyl-2-oxobutanoic acid + Thiamin diphosphate <=> 2-Methyl-1-hydroxypropyl-ThPP + CO2 (R07599, EC 1.2.4.4). Catalysed by 2-oxoisovalerate dehydrogenase E1 component subunit alpha: bckdha (117457599); 2-oxoisovalerate dehydrogenase E1 component subunit beta: bckdhb (117461303).
  Links 2-Methyl-1-hydroxypropyl-ThPP + Enzyme N6-(lipoyl)lysine and Thiamin diphosphate + [Dihydrolipoyllysine-residue (2-methylpropanoyl)transferase] S-(2-methylpropanoyl)dihydrolipoyllysine. 2-Methyl-1-hydroxypropyl-ThPP + Enzyme N6-(lipoyl)lysine <=> [Dihydrolipoyllysine-residue (2-methylpropanoyl)transferase] S-(2-methylpropanoyl)dihydrolipoyllysine + Thiamin diphosphate (R07600, EC 1.2.4.4). Catalysed by 2-oxoisovalerate dehydrogenase E1 component subunit alpha: bckdha; 2-oxoisovalerate dehydrogenase E1 component subunit beta: bckdhb.
  Links Thiamin diphosphate + 4-Methyl-2-oxopentanoate and 3-Methyl-1-hydroxybutyl-ThPP. 4-Methyl-2-oxopentanoate + Thiamin diphosphate <=> 3-Methyl-1-hydroxybutyl-ThPP + CO2 (R07601, EC 1.2.4.4). Catalysed by 2-oxoisovalerate dehydrogenase E1 component subunit alpha: bckdha; 2-oxoisovalerate dehydrogenase E1 component subunit beta: bckdhb.
  Links 3-Methyl-1-hydroxybutyl-ThPP + Enzyme N6-(lipoyl)lysine and Thiamin diphosphate + [Dihydrolipoyllysine-residue (2-methylpropanoyl)transferase] S-(3-methylbutanoyl)dihydrolipoyllysine. 3-Methyl-1-hydroxybutyl-ThPP + Enzyme N6-(lipoyl)lysine <=> [Dihydrolipoyllysine-residue (2-methylpropanoyl)transferase] S-(3-methylbutanoyl)dihydrolipoyllysine + Thiamin diphosphate (R07602, EC 1.2.4.4). Catalysed by 2-oxoisovalerate dehydrogenase E1 component subunit alpha: bckdha; 2-oxoisovalerate dehydrogenase E1 component subunit beta: bckdhb.
  Links Thiamin diphosphate + (S)-3-Methyl-2-oxopentanoic acid and 2-Methyl-1-hydroxybutyl-ThPP. (S)-3-Methyl-2-oxopentanoic acid + Thiamin diphosphate <=> 2-Methyl-1-hydroxybutyl-ThPP + CO2 (R07603, EC 1.2.4.4). Catalysed by 2-oxoisovalerate dehydrogenase E1 component subunit alpha: bckdha; 2-oxoisovalerate dehydrogenase E1 component subunit beta: bckdhb.
  Links 2-Methyl-1-hydroxybutyl-ThPP + Enzyme N6-(lipoyl)lysine and Thiamin diphosphate + [Dihydrolipoyllysine-residue (2-methylpropanoyl)transferase] S-(2-methylbutanoyl)dihydrolipoyllysine. 2-Methyl-1-hydroxybutyl-ThPP + Enzyme N6-(lipoyl)lysine <=> [Dihydrolipoyllysine-residue (2-methylpropanoyl)transferase] S-(2-methylbutanoyl)dihydrolipoyllysine + Thiamin diphosphate (R07604, EC 1.2.4.4). Catalysed by 2-oxoisovalerate dehydrogenase E1 component subunit alpha: bckdha; 2-oxoisovalerate dehydrogenase E1 component subunit beta: bckdhb.
  Thiamin diphosphate + 2-Oxoadipate => 4-Carboxy-1-hydroxybutyryl-ThPP. 2-Oxoadipate + Thiamin diphosphate <=> 4-Carboxy-1-hydroxybutyryl-ThPP + CO2 (R13166, EC 1.2.4.-). Catalysed by 2-oxoadipate dehydrogenase E1 component: dhtkd1 (117448032).
  4-Carboxy-1-hydroxybutyryl-ThPP + Enzyme N6-(lipoyl)lysine <=> [Dihydrolipoyllysine-residue succinyltransferase] S-glutaryldihydrolipoyllysine + Thiamin diphosphate (R13167, EC 1.2.4.-). Catalysed by 2-oxoadipate dehydrogenase E1 component: dhtkd1.
  [Dihydrolipoyllysine-residue succinyltransferase] S-glutaryldihydrolipoyllysine => Enzyme N6-(dihydrolipoyl)lysine + Glutaryl-CoA. Glutaryl-CoA + Enzyme N6-(dihydrolipoyl)lysine <=> CoA + [Dihydrolipoyllysine-residue succinyltransferase] S-glutaryldihydrolipoyllysine (R02571, EC 2.3.1.61). Catalysed by 2-oxoglutarate dehydrogenase E2 component (dihydrolipoamide succinyltransferase): 117440035, dlst (117467717).
  [Dihydrolipoyllysine-residue succinyltransferase] S-succinyldihydrolipoyllysine => Succinyl-CoA + Enzyme N6-(dihydrolipoyl)lysine. Succinyl-CoA + Enzyme N6-(dihydrolipoyl)lysine <=> CoA + [Dihydrolipoyllysine-residue succinyltransferase] S-succinyldihydrolipoyllysine (R02570, EC 2.3.1.61). Catalysed by 2-oxoglutarate dehydrogenase E2 component (dihydrolipoamide succinyltransferase): 117440035, dlst.
  Lipoyl-AMP => Enzyme N6-(lipoyl)lysine. Lipoyl-AMP + Lipoyl-carrier protein E2 <=> Enzyme N6-(lipoyl)lysine + AMP (R12450). Catalysed by lipoyltransferase 1: lipt1.

The pathway described above: Lipoic acid metabolism - Pseudochaenichthys georgianus (South Georgia icefish)
KEGG pathway pgeo00785
Class: Metabolism > Metabolism of cofactors and vitamins

Modules complete in this genome:
  Glycine cleavage system (M00621)
